UDP-alpha-D-xylose biosynthesis in Thioclava atlantica

Class: Nucleotide-sugar biosynthesis. Proteins placed by automatic annotation (unreviewed entries).

Other members. Genes: DW2_13050 (A0A085TUT4), DW2_04560 (A0A085TYS4)
